One subsystem of EMBL GEMs Martelella mediterranea DSM 17316 MACL11, a genome-scale metabolic model of Martelella mediterranea DSM 17316 MACL11: 6 reactions and 3 genes.
The model file names no subsystems; reactions are grouped by the subsystem or pathway that their identifiers have in BiGG, VMH, KEGG or MetaCyc, so a group may be only a fragment of its pathway.

reaction | equation | compartment | EC | gene rule | PMID
Aldehyde dehydrogenase  propanal  NAD | H2O + NAD+ + Propanal => 2 H+ + NADH + Propionate (n-C3:0) | cytosol | - | WP_018065272.1 | -
Aldehyde dehydrogenase  aminoacetaldehyde  NAD | H2O + NAD+ + Aminoacetaldehyde => Glycine + H+ + NADH | cytosol | - | WP_018065272.1 | -
Aldehyde dehydrogenase  hexanal  NAD | H2O + NAD+ + Hexanal => 2 H+ + Hexanoate (n-C6:0) + NADH | cytosol | 1.2.1.3, 1.2.1.36, 1.2.1.48 | WP_018065272.1 | -
Inositol catabolic reactions  lumped | ATP + 2-Inosose => ADP + Dihydroxyacetone phosphate + 2 H+ + Malonate semialdehyde | cytosol | - | - | -
Alpha N arabinofuranosidase | 3 H2O + Alpha L Arabinan => 3 L-Arabinose | extracellular space | - | WP_018064694.1 | -
Maltodextrin glucosidase  dextrin | 2 H2O + Dextrin => 2 D-Glucose | cytosol | - | WP_018065166.1 | -

Genes: WP_018065272.1, WP_018064694.1, WP_018065166.1

Subsystem: Carbohydrates and related molecules